A KEGG organism pathway
Organism: Artemia franciscana (Eukaryotes > Animals > other Arthropods > Crustaceans)
Derived from the reference map by orthology, which does not show that the pathway is active here.
Only part of this genome's gene assignments is listed here.

[Interactions and regulation (reference wiring, genes placed by orthology)]
  136034365 [iscS] activates 136043200 [TST].
  136043200 [TST] activates Uba4.
  Ctu1 activates Ctu2.
  136034365 [iscS] activates Uba4.
  Urm1 activates Uba4.

[Genes]
  136043200: probable 3-mercaptopyruvate sulfurtransferase [K01011; EC 2.8.1.1, 2.8.1.2]
  136034365: cysteine desulfurase-like [K04487; EC 2.8.1.7]
  Uba4 (136037053): adenylyltransferase and sulfurtransferase MOCS3-like isoform X1 [K11996; EC 2.7.7.80, 2.8.1.11]
  Urm1 (136033479): ubiquitin related modifier 1 [K12161]
  Ctu1 (136029926): cytoplasmic tRNA 2-thiolation protein 1 [K14168; EC 2.7.7.-]
  Ctu2 (136028246): cytoplasmic tRNA 2-thiolation protein 2 [K14169]

Name of this pathway: Sulfur relay system - Artemia franciscana
KEGG pathway afra04122
Class: Genetic Information Processing > Folding, sorting and degradation
